Lipopolysaccharide Biosynthesis / Recycling in Bacillus gottheilii FJAT 2394
Subsystem of EMBL GEMs Bacillus gottheilii FJAT 2394, a genome-scale metabolic model of Bacillus gottheilii FJAT 2394. It holds 43 reactions and 9 genes.
The model file names no subsystems; reactions are grouped by the subsystem or pathway that their identifiers have in BiGG, VMH, KEGG or MetaCyc, so a group may be only a fragment of its pathway.

reaction | equation | compartment | EC | gene rule | PMID
3-deoxy -D-manno-octulosonic -acid 8-phosphate synthase | D-Arabinose 5-phosphate + H2O + Phosphoenolpyruvate -> 3-Deoxy-D-manno-octulosonate 8-phosphate + Phosphate | cytosol | 2.5.1.55 | - | -
3-deoxy-manno-octulosonate-8-phosphatase | H2O + 3-Deoxy-D-manno-octulosonate 8-phosphate -> 3-Deoxy-D-manno-2-octulosonate + Phosphate | cytosol | 3.1.3.45 | - | -
3-deoxy-manno-octulosonate cytidylyltransferase | CTP + 3-Deoxy-D-manno-2-octulosonate -> CMP-3-deoxy-D-manno-octulosonate + Diphosphate | cytosol | 2.7.7.38 | - | -
3-deoxy-D-manno-octulosonic acid transferase | CMP-3-deoxy-D-manno-octulosonate + 2,3,2'3'-Tetrakis(beta-hydroxymyristoyl)-D-glucosaminyl-1,6-beta-D-glucosamine 1,4'-bisphosphate -> CMP + H+ + KDO-lipid IV(A) | cytosol | 2.4.99.12 | - | -
3-deoxy-D-manno-octulosonic acid transferase | CMP-3-deoxy-D-manno-octulosonate + KDO-lipid IV(A) -> CMP + H+ + KDO(2)-lipid IV(A) | cytosol | 2.4.99.13 | - | -
Endotoxin Synthesis (lauroyl transferase) | Dodecanoyl-ACP (n-C12:0ACP) + KDO(2)-lipid IV(A) -> Acyl carrier protein + KDO(2)-lipid IV(A) with laurate | cytosol | 2.3.1.241 | - | -
UDP-N-acetylglucosamine acyltransferase | (R)-3-Hydroxytetradecanoyl-[acyl-carrier protein] + UDP-N-acetyl-D-glucosamine <-> Acyl carrier protein + UDP-3-O-(3-hydroxytetradecanoyl)-N-acetylglucosamine | cytosol | 2.3.1.129 | - | -
UDP-3-O-acetylglucosamine deacetylase | H2O + UDP-3-O-(3-hydroxytetradecanoyl)-N-acetylglucosamine -> Acetate + UDP-3-O-(3-hydroxytetradecanoyl)-D-glucosamine | cytosol | 3.5.1.108 | - | -
UDP-3-O-(3-hydroxymyristoyl)glucosamine acyltransferase | (R)-3-Hydroxytetradecanoyl-[acyl-carrier protein] + UDP-3-O-(3-hydroxytetradecanoyl)-D-glucosamine -> Acyl carrier protein + H+ + UDP-2,3-bis(3-hydroxytetradecanoyl)glucosamine | cytosol | 2.3.1.191 | - | -
Lipid A disaccaride synthase | 2,3-Bis(3-hydroxytetradecanoyl)-beta-D-glucosaminyl 1-phosphate + UDP-2,3-bis(3-hydroxytetradecanoyl)glucosamine -> H+ + Lipid A Disaccharide + UDP | cytosol | 2.4.1.182 | - | -
Tetraacyldisaccharide 4'kinase | ATP + Lipid A Disaccharide -> ADP + H+ + 2,3,2'3'-Tetrakis(beta-hydroxymyristoyl)-D-glucosaminyl-1,6-beta-D-glucosamine 1,4'-bisphosphate | cytosol | 2.7.1.130 | - | -
UDP-sugar hydrolase | H2O + UDP-2,3-bis(3-hydroxytetradecanoyl)glucosamine -> 2 H+ + 2,3-Bis(3-hydroxytetradecanoyl)-beta-D-glucosaminyl 1-phosphate + UMP | cytosol | 3.6.1.54 | - | -
Endotoxin Synthesis (myristoyl transferase) | KDO(2)-lipid IV(A) with laurate + Myristoyl-ACP (n-C14:0ACP) -> Acyl carrier protein + KDO(2)-lipid (A) | cytosol | 2.3.1.243 | - | -
Heptosyltransferase I (LPS core synthesis) | ADP-L-glycero-D-manno-heptose + KDO(2)-lipid (A) -> ADP + H+ + Heptosyl-kdo2-lipidA | cytosol | 2.4 | - | -
Heptosyltransferase II (LPS core synthesis) | ADP-L-glycero-D-manno-heptose + Heptosyl-kdo2-lipidA -> ADP + H+ + Heptosyl-heptosyl-kdo2-lipidA | cytosol | 2 | - | -
LPS heptose kinase I (LPS core synthesis) | ATP + Heptosyl-heptosyl-kdo2-lipidA -> ADP + H+ + Phospho-heptosyl-heptosyl-kdo2-lipidA | cytosol | - | - | -
Heptosyltransferase III (LPS core synthesis) | ADP-L-glycero-D-manno-heptose + Phospho-heptosyl-heptosyl-kdo2-lipidA -> ADP + H+ + Heptosyl-phospho-heptosyl-heptosyl-kdo2-lipidA | cytosol | - | - | -
LPS heptose kinase II (LPS core synthesis) | ATP + Heptosyl-phospho-heptosyl-heptosyl-kdo2-lipidA -> ADP + H+ + Phospho-heptosyl-phospho-heptosyl-heptosyl-kdo2-lipidA | cytosol | - | - | -
3-deoxy-D-manno-octulosonic acid transferase III (LPS core biosynthesis) | CMP-3-deoxy-D-manno-octulosonate + Phospho-heptosyl-phospho-heptosyl-heptosyl-kdo2-lipidA -> CMP + H+ + Kdo-phospho-heptosyl-phospho-heptosyl-heptosyl-kdo2-lipidA | cytosol | - | - | -
Rhamnosyltransferase I (LPS core biosynthesis) | DTDP-L-rhamnose + Kdo-phospho-heptosyl-phospho-heptosyl-heptosyl-kdo2-lipidA -> DTDP + H+ + Inner core oligosaccharide lipid A (E coli) | cytosol | - | - | -
Glucosyltransferase I (LPS core synthesis) | Inner core oligosaccharide lipid A (E coli) + UDPglucose -> Glucosyl-inner core oligosaccharide lipid A + H+ + UDP | cytosol | - | - | -
Galactosyltransferase I (LPS core synthesis) | Glucosyl-inner core oligosaccharide lipid A + UDPglucose -> Galactosyl-glucosyl-inner core oligosaccharide lipid A + H+ + UDP | cytosol | - | - | -
Glucosyltransferase II (LPS core synthesis) | Galactosyl-glucosyl-inner core oligosaccharide lipid A + UDPglucose -> Glucosyl-galactosyl-glucosyl-inner core oligosaccharide lipid A + H+ + UDP | cytosol | - | - | -
Glucosyltransferase III (LPS core synthesis) | Glucosyl-galactosyl-glucosyl-inner core oligosaccharide lipid A + UDPglucose -> Glucosyl-glucosyl-galactosyl-glucosyl-inner core oligosaccharide lipid A + H+ + UDP | cytosol | - | WP_066442484.1 | -
Heptosyltransferase IV (LPS core synthesis) | ADP-L-glycero-D-manno-heptose + Glucosyl-glucosyl-galactosyl-glucosyl-inner core oligosaccharide lipid A -> ADP + Core oligosaccharide lipid A + H+ | cytosol | 2.4.1.56 | - | -
Core oligosaccharide lipid A transport via ABC system (periplasm) | ATP [cytosol] + Core oligosaccharide lipid A [cytosol] + H2O [cytosol] -> ADP [cytosol] + H+ [cytosol] + Phosphate [cytosol] + Core oligosaccharide lipid A [periplasm] | several | - | WP_066444857.1 | -
Core oligosaccharide lipid A transport via vector (periplasm to extracellular) | Core oligosaccharide lipid A [periplasm] -> Core oligosaccharide lipid A [extracellular space] | several | - | - | -
O16 anitgen (x4) ligase (periplasm) | Core oligosaccharide lipid A + (O16 antigen)x4 undecaprenyl diphosphate -> H+ + (O16 antigen)x4 core oligosaccharide lipid A + Undecaprenyl diphosphate | periplasm | - | - | -
O16 antigen (x4) core oligosaccharide lipid A transport (periplasm to extracellular) | (O16 antigen)x4 core oligosaccharide lipid A [periplasm] -> (O16 antigen)x4 core oligosaccharide lipid A [extracellular space] | several | - | - | -
Rhamanosyl-N-acetylglucosamyl-undecaprenyl diphosphate O-acetyltransferase (LPS O16 antigen biosynthesis) | Acetyl-CoA + Rhamanosyl-N-acetylglucosamyl-undecaprenyl diphosphate -> O-acetyl-rhamanosyl-N-acetylglucosamyl-undecaprenyl diphosphate + CoA | cytosol | - | - | -
Glucosyltransferase I (LPS O16 antigen biosynthesis) | O-acetyl-rhamanosyl-N-acetylglucosamyl-undecaprenyl diphosphate + UDPglucose -> Glucosyl-O-acetyl-rhamanosyl-N-acetylglucosamyl-undecaprenyl diphosphate + H+ + UDP | cytosol | - | - | -
Galactofuranosyltransferase (LPS O16 antigen biosynthesis) | Glucosyl-O-acetyl-rhamanosyl-N-acetylglucosamyl-undecaprenyl diphosphate + UDP-D-galacto-1,4-furanose -> Galactofuranosyl-glucosyl-O-acetyl-rhamanosyl-N-acetylglucosamyl-undecaprenyl diphosphate + H+ + UDP | cytosol | - | - | -
Glucosyltransferase II (LPS O16 antigen biosynthesis) | Galactofuranosyl-glucosyl-O-acetyl-rhamanosyl-N-acetylglucosamyl-undecaprenyl diphosphate + UDPglucose -> H+ + O16 antigen undecaprenyl diphosphate + UDP | cytosol | - | - | -
O16 antigen (flippase, cytoplasm to periplasm) | O16 antigen undecaprenyl diphosphate [cytosol] -> O16 antigen undecaprenyl diphosphate [periplasm] | several | - | - | -
O16 antigen polymerase (periplasm) | 2 O16 antigen undecaprenyl diphosphate -> H+ + (O16 antigen)x2 undecaprenyl diphosphate + Undecaprenyl diphosphate | periplasm | - | - | -
O16 antigen polymerase (periplasm) | (O16 antigen)x2 undecaprenyl diphosphate + O16 antigen undecaprenyl diphosphate -> H+ + (O16 antigen)x3 undecaprenyl diphosphate + Undecaprenyl diphosphate | periplasm | - | - | -
O16 antigen polymerase (periplasm) | (O16 antigen)x3 undecaprenyl diphosphate + O16 antigen undecaprenyl diphosphate -> H+ + (O16 antigen)x4 undecaprenyl diphosphate + Undecaprenyl diphosphate | periplasm | - | - | -
Sedoheptulose 7-phosphate isomerase | Sedoheptulose 7-phosphate -> D-Glycero-D-manno-heptose 7-phosphate | cytosol | 5.3.1.28 | WP_066449013.1 | -
D-glycero-D-manno-heptose 7-phosphate kinase | ATP + D-Glycero-D-manno-heptose 7-phosphate -> ADP + D-Glycero-D-manno-heptose 1,7-bisphosphate + H+ | cytosol | - | WP_066442544.1 or WP_066447208.1 or WP_066449581.1 | -
D-glycero-D-manno-heptose 1,7-bisphosphate phosphatase | D-Glycero-D-manno-heptose 1,7-bisphosphate + H2O -> D-Glycero-D-manno-heptose 1-phosphate + Phosphate | cytosol | - | WP_066442610.1 or WP_066447856.1 | -
D-glycero-D-manno-hepose 1-phosphate adenyltransferase | ATP + D-Glycero-D-manno-heptose 1-phosphate + H+ -> ADP-D-glycero-D-manno-heptose + Diphosphate | cytosol | 2.7.7.70 | WP_066442544.1 or WP_066447208.1 or WP_066449581.1 | -
ADP-D-glycero-D-manno-heptose epimerase | ADP-D-glycero-D-manno-heptose -> ADP-L-glycero-D-manno-heptose | cytosol | 5.1.3.20 | WP_066445628.1 | -
Undecaprenyl phosphate transport (cytoplasm to periplasm) | Undecaprenyl phosphate [periplasm] -> Undecaprenyl phosphate [cytosol] | several | - | - | -